Oocyte meiosis - Megalobrama amblycephala (Wuchang bream)
KEGG pathway mamb04114
Organism: Megalobrama amblycephala (Wuchang bream) (Eukaryotes > Animals > Fishes > Cypriniformes)
Projected from a reference pathway through KEGG orthologs, so not all of it need apply to this organism.
Class: Cellular Processes > Cell growth and death

During meiosis, a single round of DNA replication is followed by two rounds of chromosome segregation, called meiosis I and meiosis II. At meiosis I, homologous chromosomes recombine and then segregate to opposite poles, while the sister chromatids segregate from each other at meoisis II. In vertebrates, immature oocytes are arrested at the PI (prophase of meiosis I). The resumption of meiosis is stimulated by progesterone, which carries the oocyte through two consecutive M-phases (MI and MII) to a second arrest at MII. The key activity driving meiotic progression is the MPF (maturation-promoting factor), a heterodimer of CDC2 (cell division cycle 2 kinase) and cyclin B. In PI-arrested oocytes, MPF is initially inactive and is activated by the dual-specificity CDC25C phosphatase as the result of new synthesis of Mos induced by progesterone. MPF activation mediates the transition from the PI arrest to MI. The subsequent decrease in MPF levels, required to exit from MI into interkinesis, is induced by a negative feedback loop, where CDC2 brings about the activation of the APC (anaphase-promoting complex), which mediates destruction of cyclin B. Re-activation of MPF for MII requires re-accumulation of high levels of cyclin B as well as the inactivation of the APC by newly synthesized Emi2 and other components of the CSF (cytostatic factor), such as cyclin E or high levels of Mos. CSF antagonizes the ubiquitin ligase activity of the APC, preventing cyclin B destruction and meiotic exit until fertilization occurs. Fertilization triggers a transient increase in cytosolic free Ca2+, which leads to CSF inactivation and cyclin B destruction through the APC. Then eggs are released from MII into the first embryonic cell cycle.

[Interactions and regulation (reference wiring, genes placed by orthology)]
  Key: -> activation, -| inhibition, => induced expression, =| repressed expression, --- binding, -+- dissociation, ..> indirect effect, -/- lost interaction, ... state change.
  insb/ins/125277562 [INS] -> igf1rb/igf1ra
  igf1 -> igf1rb/igf1ra
  Progesterone is linked to pgr, ar and aurka (relation type not given)
  aurka -> cpeb4a group (cpeb4a, cpeb4b, cpeb2, cpeb1b, cpeb1a, cpeb3) (phosphorylation)
  plk1 -> cpeb4a group (phosphorylation)
  mos -> map2k1 (phosphorylation)
  mos -| pkmyt1 (phosphorylation)
  map2k1 -> mapk1/mapk3 (phosphorylation)
  mapk1/mapk3 -> rps6ka3a group (rps6ka3a, rps6ka1, rps6ka3b, rps6kal, rps6ka2) (phosphorylation)
  rps6ka3a group -> bub1 (phosphorylation)
  rps6ka3a group -| pkmyt1 (phosphorylation)
  pkmyt1 -| cdk1 (phosphorylation)
  bub1 -> mad2l1/mad1l1
  bub1 ..> sgo1
  mad2l1/mad1l1 -| anapc1 group (anapc1, anapc2, cdc27, anapc4, anapc5, cdc16, anapc7, anapc11, cdc26, anapc13, anapc15, anapc16, 125268418 [APC5], 125252273 [APC8], 125253210 [APC8], 125260765 [APC10]) (phosphorylation)
  sgo1 --- the complex of ppp2r5ea group (ppp2r5ea, ppp2r5cb, ppp2r5a, ppp2r5b, ppp2r5ca, ppp2r5eb) + ppp2r1bb group (ppp2r1bb, ppp2r1ba, ppp2caa, ppp2cab, ppp2cb)
  the complex of ppp2r5ea group + ppp2r1bb group -> rec8b/125251772 [REC8L]
  cth1 -| fbxo5
  fbxo5 -| cdc20
  calm1b group (calm1b, calml4a, calm3b, calml4b, calm3a, calm2b, calm1a, calm2a) -> ppp3ccb group (ppp3ccb, ppp3cb, ppp3ca, ppp3cca, ppp3r1b, ppp3r1a, 125265608 [PPP3C]); camk2a group (camk2a, camk2b2, camk2d2, camk2d1, camk2b1, camk2g1, camk2g2)
  ppp3ccb group -> the complex of anapc1 group + cdc20 (dephosphorylation)
  the complex of anapc1 group + cdc20 -| pttg1; ccnb1/125254637 [CCNB1] (ubiquitination)
  pttg1 -| espl1
  espl1 -| rec8b/125251772 [REC8L]
  camk2a group -| fbxo43/125246067 [FBXO43] (phosphorylation)
  fbxo43/125246067 [FBXO43] -| cdc20
  the complex of rbx1 group (rbx1, cul1b, cul1a, skp1) + fbxw11b/fbxw11a -| fbxo5
  the complex of rbx1 group + fbxw11b/fbxw11a -| fbxo43/125246067 [FBXO43]
  the complex of ccne2/ccne1 + cdk2 -| anapc1 group (phosphorylation)
  ppp2r1bb group -> fbxo43/125246067 [FBXO43] (dephosphorylation)
  plk1 -| fbxo43/125246067 [FBXO43] (phosphorylation)
  the complex of rbx1 group + fbxw11b/fbxw11a -| fbxo43/125246067 [FBXO43]
  the complex of anapc1 group + cdc20 -| ccnb2 (ubiquitination)
  the complex of cdk1 + ccnb2 -> slkb/slka/si:dkey-81j8.6; cpeb4a group (phosphorylation)
  slkb/slka/si:dkey-81j8.6 -> plk1 (phosphorylation)
  the complex of anapc1 group + cdc20 -| ccnb2; pttg1 (ubiquitination)
  the complex of ccnb1/125254637 [CCNB1] + cdk1 -| fbxo43/125246067 [FBXO43] (phosphorylation)

[Genes]
  insb (125259323): LOW QUALITY PROTEIN: preproinsulin b [K04526]
  ins (125266058): insulin [K04526]
  125277562: insulin [K04526]
  igf1 (125245042): insulin-like growth factor I isoform X1 [K05459]
  igf1rb (125264449): insulin-like growth factor 1b receptor isoform X1 [K05087; EC 2.7.10.1]
  igf1ra (125253737): insulin-like growth factor 1a receptor isoform X1 [K05087; EC 2.7.10.1]
  pgr (125254511): progesterone receptor [K08556]
  ar (125266417): androgen receptor [K08557]
  adcy1a (125279119): adenylate cyclase type 1 [K08041; EC 4.6.1.1]
  adcy1b (125251308): adenylate cyclase type 1b [K08041; EC 4.6.1.1]
  adcy2a (125242992): adenylate cyclase type 2 isoform X1 [K08042; EC 4.6.1.1]
  adcy2b (125274762): adenylate cyclase type 2b isoform X1 [K08042; EC 4.6.1.1]
  adcy3a (125243356): adenylate cyclase type 3 isoform X1 [K08043; EC 4.6.1.1]
  125278498: adenylate cyclase type 3-like [K08043; EC 4.6.1.1]
  125264290: adenylate cyclase type 4-like [K08044; EC 4.6.1.1]
  adcy5 (125270200): adenylate cyclase type 5 isoform X1 [K08045; EC 4.6.1.1]
  adcy6a (125259558): adenylate cyclase type 6 isoform X1 [K08046; EC 4.6.1.1]
  adcy6b (125260716): adenylate cyclase type 6 [K08046; EC 4.6.1.1]
  adcy7 (125265058): adenylate cyclase type 7 isoform X1 [K08047; EC 4.6.1.1]
  si:dkey-206f10.1 (125278420): adenylate cyclase type 8 isoform X1 [K08048; EC 4.6.1.1]
  adcy8 (125250700): adenylate cyclase type 8 isoform X1 [K08048; EC 4.6.1.1]
  si:ch211-132f19.7 (125269091): adenylate cyclase type 8 [K08048; EC 4.6.1.1]
  adcy9b (125262387): adenylate cyclase type 9 [K08049; EC 4.6.1.1]
  adcy9a (125263713): adenylate cyclase type 9 [K08049; EC 4.6.1.1]
  prkacab (125278182): cAMP-dependent protein kinase catalytic subunit alpha [K04345; EC 2.7.11.11]
  prkacaa (125255428): protein kinase, cAMP-dependent, catalytic, alpha, genome duplicate a isoform X1 [K04345; EC 2.7.11.11]
  prkacba (125256470): protein kinase, cAMP-dependent, catalytic, beta a [K04345; EC 2.7.11.11]
  prkacbb (125251891): protein kinase, cAMP-dependent, catalytic, beta b [K04345; EC 2.7.11.11]
  aurka (125273378): aurora kinase A [K11481; EC 2.7.11.1]
  cpeb4a (125258803): cytoplasmic polyadenylation element-binding protein 4 isoform X1 [K02602]
  cpeb4b (125253001): cytoplasmic polyadenylation element-binding protein 4b isoform X1 [K02602]
  cpeb2 (125259689): cytoplasmic polyadenylation element-binding protein 2 isoform X1 [K02602]
  cpeb1b (125265149): cytoplasmic polyadenylation element-binding protein 1 isoform X1 [K02602]
  cpeb1a (125247691): cytoplasmic polyadenylation element-binding protein 1a isoform X1 [K02602]
  cpeb3 (125276697): cytoplasmic polyadenylation element-binding protein 3 isoform X1 [K02602]
  mos (125248778): LOW QUALITY PROTEIN: proto-oncogene serine/threonine-protein kinase mos [K04367; EC 2.7.11.1]
  map2k1 (125253954): LOW QUALITY PROTEIN: dual specificity mitogen-activated protein kinase kinase 1 [K04368; EC 2.7.12.2]
  mapk1 (125267337): mitogen-activated protein kinase 1 isoform X1 [K04371; EC 2.7.11.24]
  mapk3 (125275450): mitogen-activated protein kinase 3 [K04371; EC 2.7.11.24]
  rps6ka3a (125266612): ribosomal protein S6 kinase alpha-1 [K04373; EC 2.7.11.1]
  rps6ka1 (125269144): ribosomal protein S6 kinase alpha-1 isoform X1 [K04373; EC 2.7.11.1]
  rps6ka3b (125257578): ribosomal protein S6 kinase alpha-3 isoform X1 [K04373; EC 2.7.11.1]
  rps6kal (125261084): ribosomal protein S6 kinase alpha-6 isoform X1 [K04373; EC 2.7.11.1]
  rps6ka2 (125277432): ribosomal protein S6 kinase alpha-2 isoform X1 [K04373; EC 2.7.11.1]
  pkmyt1 (125251695): membrane-associated tyrosine- and threonine-specific cdc2-inhibitory kinase isoform X1 [K06633; EC 2.7.11.1]
  ywhaqa (125277830): tyrosine 3-monooxygenase/tryptophan 5-monooxygenase activation protein, theta polypeptide a [K16197]
  ywhabl (125243195): tyrosine 3-monooxygenase/tryptophan 5-monooxygenase activation protein, beta polypeptide like [K16197]
  ywhabb (125279455): 14-3-3 protein beta/alpha-B [K16197]
  ywhaba (125273594): 14-3-3 protein beta/alpha-A [K16197]
  ywhaz (125275185): 14-3-3 protein zeta/delta [K16197]
  ywhaqb (125269071): tyrosine 3-monooxygenase/tryptophan 5-monooxygenase activation protein, theta polypeptide b [K16197]
  ywhae2 (125265200): tyrosine 3-monooxygenase/tryptophan 5-monooxygenase activation protein, epsilon polypeptide 2 [K06630]
  ywhae1 (125248370): LOW QUALITY PROTEIN: tyrosine 3-monooxygenase/tryptophan 5-monooxygenase activation protein, epsilon polypeptide 1 [K06630]
  ywhag1 (125266298): 14-3-3 protein gamma-1 [K16198]
  ywhag2 (125248810): 14-3-3 protein gamma-B [K16198]
  ywhah (125256773): 14-3-3 protein eta [K16198]
  spdya (125268693): speedy protein A [K08694]
  cdk1 (125268849): cyclin-dependent kinase 1 [K02087; EC 2.7.11.22, 2.7.11.23]
  cdk2 (125256455): cyclin-dependent kinase 2 isoform X1 [K02206; EC 2.7.11.22]
  mapk13 (125279668): mitogen-activated protein kinase 13 [K04441; EC 2.7.11.24]
  mapk12b (125246180): mitogen-activated protein kinase 12b isoform X1 [K04441; EC 2.7.11.24]
  mapk11 (125246181): mitogen-activated protein kinase 11 isoform X1 [K04441; EC 2.7.11.24]
  mapk14a (125279793): mitogen-activated protein kinase 14A isoform X1 [K04441; EC 2.7.11.24]
  mapk12a (125254075): mitogen-activated protein kinase 12 [K04441; EC 2.7.11.24]
  mapk14b (125257055): LOW QUALITY PROTEIN: mitogen-activated protein kinase 14B [K04441; EC 2.7.11.24]
  zgc:171775 (125260456): STKc_p38 domain-containing protein [K04441; EC 2.7.11.24]
  125278904: serine/threonine-protein phosphatase PP1-beta catalytic subunit-like [K06269; EC 3.1.3.16]
  125265892: serine/threonine-protein phosphatase PP1-beta catalytic subunit [K06269; EC 3.1.3.16]
  ppp1cc (125266218): serine/threonine-protein phosphatase PP1-gamma catalytic subunit A [K06269; EC 3.1.3.16]
  ppp1cab (125254963): LOW QUALITY PROTEIN: protein phosphatase 1, catalytic subunit, alpha isozyme b [K06269; EC 3.1.3.16]
  ppp1cb (125268817): serine/threonine-protein phosphatase PP1-beta catalytic subunit [K06269; EC 3.1.3.16]
  ppp1caa (125276563): protein phosphatase 1, catalytic subunit, alpha isozyme a [K06269; EC 3.1.3.16]
  slkb (125271922): STE20-like kinase b [K08836; EC 2.7.11.1]
  slka (125276903): STE20-like serine/threonine-protein kinase isoform X1 [K08836; EC 2.7.11.1]
  si:dkey-81j8.6 (125259305): serine/threonine-protein kinase 10 [K08836; EC 2.7.11.1]
  plk1 (125272726): serine/threonine-protein kinase PLK1 [K06631; EC 2.7.11.21]
  ccnb2 (125264722): G2/mitotic-specific cyclin-B2 [K21770]
  cth1 (125265451): cysteine three histidine 1 [K13056]
  rbx1 (125273687): E3 ubiquitin-protein ligase RBX1 [K03868; EC 2.3.2.32]
  cul1b (125258299): cullin-1b [K03347]
  cul1a (125250170): cullin-1a isoform X1 [K03347]
  skp1 (125253090): S-phase kinase-associated protein 1 [K03094]
  fbxw11b (125259455): F-box and WD repeat domain-containing 11-B isoform X1 [K03362]
  fbxw11a (125275627): F-box and WD repeat domain-containing 11-A isoform X1 [K03362]
  fbxo5 (125276429): F-box only protein 5 [K10292]
  anapc1 (125276431): anaphase-promoting complex subunit 1 isoform X1 [K03348]
  anapc2 (125268015): anaphase-promoting complex subunit 2 [K03349]
  cdc27 (125272511): cell division cycle protein 27 homolog isoform X1 [K03350]
  anapc4 (125278024): anaphase-promoting complex subunit 4 [K03351]
  anapc5 (125280083): anaphase-promoting complex subunit 5 [K03352]
  125268418: anaphase-promoting complex subunit 5-like [K03352]
  cdc16 (125270163): cell division cycle protein 16 homolog [K03353]
  anapc7 (125280729): anaphase-promoting complex subunit 7 [K03354]
  125252273: LOW QUALITY PROTEIN: cell division cycle protein 23 homolog [K03355]
  125253210: cell division cycle protein 23 homolog [K03355]
  125260765: LOW QUALITY PROTEIN: anaphase-promoting complex subunit 10-like [K03357]
  anapc11 (125272937): anaphase-promoting complex subunit 11 isoform X1 [K03358]
  cdc26 (125267926): anaphase-promoting complex subunit CDC26 [K03359]
  anapc13 (125252774): anaphase-promoting complex subunit 13 [K12456]
  anapc15 (125248112): anaphase-promoting complex subunit 15 [K25228]
  anapc16 (125255278): anaphase-promoting complex subunit 16 [K25229]
  cdc20 (125251665): cell division cycle protein 20 homolog [K03363]
  fbxo43 (125243562): F-box only protein 43 isoform X1 [K10318]
  125246067: F-box only protein 43-like [K10318]
  pttg1 (125259275): securin [K06635]
  espl1 (125273720): LOW QUALITY PROTEIN: separin [K02365; EC 3.4.22.49]
  125251772: meiotic recombination protein REC8 homolog isoform X1 [K13054]
  rec8b (125257658): REC8 meiotic recombination protein b [K13054]
  smc1al (125279594): structural maintenance of chromosomes 1A, like [K06636]
  smc1b (125247549): structural maintenance of chromosomes protein 1B [K06636]
  smc1a (125260674): structural maintenance of chromosomes protein 1A [K06636]
  smc3 (125253501): structural maintenance of chromosomes protein 3 [K06669]
  125254637: G2/mitotic-specific cyclin-B1-like isoform X1 [K05868]
  ccnb1 (125267878): G2/mitotic-specific cyclin-B1 [K05868]
  bub1 (125278877): LOW QUALITY PROTEIN: mitotic checkpoint serine/threonine-protein kinase BUB1 [K02178; EC 2.7.11.1]
  mad2l1 (125265888): mitotic spindle assembly checkpoint protein MAD2A [K02537]
  mad1l1 (125272741): mitotic spindle assembly checkpoint protein MAD1 isoform X1 [K06679]
  ccne2 (125244042): G1/S-specific cyclin-E2 isoform X1 [K06626]
  ccne1 (125265166): G1/S-specific cyclin-E1 [K06626]
  sgo1 (125274667): shugoshin 1 isoform X1 [K11580]
  ppp2r5ea (125277759): protein phosphatase 2, regulatory subunit B', epsilon [K11584]
  ppp2r5cb (125278606): protein phosphatase 2, regulatory subunit B', gamma b isoform X1 [K11584]
  ppp2r5a (125278981): serine/threonine-protein phosphatase 2A 56 kDa regulatory subunit alpha isoform [K11584]
  ppp2r5b (125264571): serine/threonine-protein phosphatase 2A 56 kDa regulatory subunit beta isoform [K11584]
  ppp2r5ca (125269203): serine/threonine-protein phosphatase 2A 56 kDa regulatory subunit gamma isoform isoform X1 [K11584]
  ppp2r5eb (125277321): protein phosphatase 2, regulatory subunit B', epsilon isoform X1 [K11584]
  ppp2r1bb (125248530): serine/threonine-protein phosphatase 2A 65 kDa regulatory subunit A beta isoform [K03456]
  ppp2r1ba (125267946): protein phosphatase 2, regulatory subunit A, beta a [K03456]
  ppp2caa (125258755): protein phosphatase 2 catalytic subunit alpha a [K04382; EC 3.1.3.16]
  ppp2cab (125253086): serine/threonine-protein phosphatase 2A catalytic subunit alpha isoform [K04382; EC 3.1.3.16]
  ppp2cb (125256296): serine/threonine-protein phosphatase 2A catalytic subunit beta isoform [K04382; EC 3.1.3.16]
  itpr1a (125273734): inositol 1,4,5-trisphosphate receptor type 1 isoform X1 [K04958]
  itpr1b (125256994): inositol 1,4,5-trisphosphate receptor type 1 isoform X1 [K04958]
  itpr2 (125254454): LOW QUALITY PROTEIN: inositol 1,4,5-trisphosphate receptor type 2 [K04959]
  itpr3 (125279368): inositol 1,4,5-trisphosphate receptor type 3 isoform X1 [K04960]
  calm1b (125279053): calmodulin-1b [K02183]
  calml4a (125264806): calmodulin-like protein 4a [K02183]
  calm3b (125253545): calmodulin 3b (phosphorylase kinase, delta) [K02183]
  calml4b (125247787): LOW QUALITY PROTEIN: calmodulin-like protein 4 [K02183]
  calm3a (125248338): calmodulin 3a (phosphorylase kinase, delta) isoform X1 [K02183]
  calm2b (125255503): calmodulin 2b, (phosphorylase kinase, delta) [K02183]
  calm1a (125268828): calmodulin-1a [K02183]
  calm2a (125277263): calmodulin 2a (phosphorylase kinase, delta) [K02183]
  ppp3ccb (125259177): protein phosphatase 3, catalytic subunit, gamma isozyme, b isoform X1 [K04348; EC 3.1.3.16]
  ppp3cb (125259186): serine/threonine-protein phosphatase 2B catalytic subunit beta isoform isoform X1 [K04348; EC 3.1.3.16]
  ppp3ca (125252654): serine/threonine-protein phosphatase 2B catalytic subunit alpha isoform isoform X1 [K04348; EC 3.1.3.16]
  125265608: serine/threonine-protein phosphatase 2B catalytic subunit alpha isoform isoform X1 [K04348; EC 3.1.3.16]
  ppp3cca (125266516): protein phosphatase 3, catalytic subunit, gamma isozyme, a isoform X1 [K04348; EC 3.1.3.16]
  ppp3r1b (125271895): calcineurin subunit B type 1b [K06268]
  ppp3r1a (125277514): calcineurin subunit B type 1 [K06268]
  camk2a (125252343): calcium/calmodulin-dependent protein kinase type II subunit alpha isoform X1 [K04515; EC 2.7.11.17]
  camk2b2 (125262414): LOW QUALITY PROTEIN: calcium/calmodulin-dependent protein kinase type II subunit gamma [K04515; EC 2.7.11.17]
  camk2d2 (125272496): calcium/calmodulin-dependent protein kinase type II delta 2 chain isoform X1 [K04515; EC 2.7.11.17]
  camk2d1 (125265885): calcium/calmodulin-dependent protein kinase type II delta 1 chain isoform X1 [K04515; EC 2.7.11.17]
  camk2b1 (125266459): calcium/calmodulin-dependent protein kinase (CaM kinase) II beta 1 isoform X1 [K04515; EC 2.7.11.17]
  camk2g1 (125255303): calcium/calmodulin-dependent protein kinase (CaM kinase) II gamma 1 isoform X1 [K04515; EC 2.7.11.17]
  camk2g2 (125276818): calcium/calmodulin-dependent protein kinase type II subunit gamma isoform X1 [K04515; EC 2.7.11.17]

[Compounds on the reference map, across all species]
Calcium cation; Progesterone; 3',5'-Cyclic AMP; D-myo-Inositol 1,4,5-trisphosphate

[Related pathways]
  MAPK signaling pathway; Ubiquitin mediated proteolysis; Progesterone-mediated oocyte maturation
